A KEGG organism pathway
Organism: Thiocystis violascens (Prokaryotes > Bacteria > other Gammaproteobacteria > Thiocystis)
The steps and any description are KEGG's general ones. This genome's genes are matched to them by orthology.

## Reaction sequence 1
1. Phosphatidate => CDP-diacylglycerol. CTP + Phosphatidate <=> Diphosphate + CDP-diacylglycerol (R01799, EC 2.7.7.41). Catalysed by phosphatidate cytidylyltransferase: Thivi_2750, Thivi_3292.
2. CDP-diacylglycerol => Phosphatidylserine. CDP-diacylglycerol + L-Serine <=> CMP + Phosphatidylserine (R01800, EC 2.7.8.8). Catalysed by CDP-diacylglycerol---serine O-phosphatidyltransferase: Thivi_1124.
3. Phosphatidylserine => Phosphatidylethanolamine. Phosphatidylserine <=> Phosphatidylethanolamine + CO2 (R02055, EC 4.1.1.65). Catalysed by phosphatidylserine decarboxylase: Thivi_1328.

## Further reactions
* 1,2-Diacyl-sn-glycerol => Phosphatidate. ATP + 1,2-Diacyl-sn-glycerol <=> ADP + Phosphatidate (R02240, EC 2.7.1.107). Catalysed by diacylglycerol kinase (ATP): Thivi_1843.
* 1,2-Diacyl-sn-glycerol => Diacylglycerylhomoserine. 1,2-Diacyl-sn-glycerol + S-Adenosyl-L-methionine <=> Diacylglycerylhomoserine + 5'-Methylthioadenosine (R09072). Catalysed by S-adenosylmethionine-diacylglycerol 3-amino-3-carboxypropyl transferase: Thivi_0519.
* Diacylglycerylhomoserine => Diacylglyceryl-N,N,N-trimethylhomoserine. Diacylglycerylhomoserine + 3 S-Adenosyl-L-methionine <=> Diacylglyceryl-N,N,N-trimethylhomoserine + 3 S-Adenosyl-L-homocysteine (R09073). Catalysed by S-adenosylmethionine-diacylgycerolhomoserine-N-methlytransferase: Thivi_0518.
* Phosphatidylcholine => 1-Acyl-sn-glycero-3-phosphocholine. Phosphatidylcholine + H2O <=> 1-Acyl-sn-glycero-3-phosphocholine + Fatty acid (R01315, EC 3.1.1.4). Catalysed by phospholipase A1/A2: Thivi_1372.
* Phosphatidylcholine => 2-Acyl-sn-glycero-3-phosphocholine. Phosphatidylcholine + H2O <=> 2-Acyl-sn-glycero-3-phosphocholine + Fatty acid (R01316, EC 3.1.1.32). Catalysed by phospholipase A1/A2: Thivi_1372.
* sn-Glycerol 3-phosphate <=> Glycerone phosphate. sn-Glycerol 3-phosphate + NAD+ <=> Glycerone phosphate + NADH + H+ (R00842, EC 1.1.1.94). Catalysed by glycerol-3-phosphate dehydrogenase (NAD(P)+): Thivi_2790.
* 1-Acyl-sn-glycerol 3-phosphate => Phosphatidate. Phosphatidate + CoA <=> 1-Acyl-sn-glycerol 3-phosphate + Acyl-CoA (R02241, EC 2.3.1.51). Catalysed by 1-acyl-sn-glycerol-3-phosphate acyltransferase: Thivi_2829.
* sn-Glycerol 3-phosphate <=> Glycerone phosphate. sn-Glycerol 3-phosphate + NADP+ <=> Glycerone phosphate + NADPH + H+ (R00844, EC 1.1.1.94). Catalysed by glycerol-3-phosphate dehydrogenase (NAD(P)+): Thivi_2790.
* sn-Glycerol 3-phosphate <=> Glycerone phosphate. sn-Glycerol 3-phosphate + FAD <=> Glycerone phosphate + FADH2 (R00848, EC 1.1.5.3). Catalysed by glycerol-3-phosphate dehydrogenase subunit C: Thivi_4285.
* sn-Glycerol 3-phosphate => 1-Acyl-sn-glycerol 3-phosphate. Acyl phosphate + sn-Glycerol 3-phosphate <=> 1-Acyl-sn-glycerol 3-phosphate + Orthophosphate (R12241, EC 2.3.1.275). Catalysed by acyl phosphate:glycerol-3-phosphate acyltransferase: Thivi_4078.
* Phosphatidylserine => 2-Acyl-sn-glycero-3-phosphoserine. Phosphatidylserine + H2O <=> 2-Acyl-sn-glycero-3-phosphoserine + Fatty acid (R04034, EC 3.1.1.32). Catalysed by phospholipase A1/A2: Thivi_1372.
* Phosphatidylethanolamine => 1-Acyl-sn-glycero-3-phosphoethanolamine. Phosphatidylethanolamine + H2O <=> 1-Acyl-sn-glycero-3-phosphoethanolamine + Fatty acid (R02053, EC 3.1.1.4). Catalysed by phospholipase A1/A2: Thivi_1372.
* Phosphatidylethanolamine => 2-Acyl-sn-glycero-3-phosphoethanolamine. Phosphatidylethanolamine + H2O <=> 2-Acyl-sn-glycero-3-phosphoethanolamine + Fatty acid (R02054, EC 3.1.1.32). Catalysed by phospholipase A1/A2: Thivi_1372.
* 2-Acyl-sn-glycero-3-phosphoethanolamine => Phosphatidylethanolamine. Acyl-[acyl-carrier protein] + 2-Acyl-sn-glycero-3-phosphoethanolamine <=> Acyl-carrier protein + Phosphatidylethanolamine (R04864, EC 2.3.1.40). Catalysed by acyl-[acyl-carrier-protein]-phospholipid O-acyltransferase / long-chain-fatty-acid--[acyl-carrier-protein] ligase: Thivi_3619.
* CDP-diacylglycerol => Phosphatidylglycerophosphate. CDP-diacylglycerol + sn-Glycerol 3-phosphate <=> CMP + Phosphatidylglycerophosphate (R01801, EC 2.7.8.5). Catalysed by CDP-diacylglycerol---glycerol-3-phosphate 3-phosphatidyltransferase: Thivi_4366.
* CDP-diacylglycerol + Phosphatidylglycerol => Cardiolipin. Phosphatidylglycerol + CDP-diacylglycerol <=> Cardiolipin + CMP (R02030, EC 2.7.8.41). Catalysed by cardiolipin synthase (CMP-forming): Thivi_1138.
* Phosphatidylglycerol => Cardiolipin. 2 Phosphatidylglycerol <=> Cardiolipin + Glycerol (R07390, EC 2.7.8.-). Catalysed by cardiolipin synthase A/B: Thivi_2219.

Name of this pathway: Glycerophospholipid metabolism - Thiocystis violascens
KEGG pathway tvi00564
Class: Metabolism > Lipid metabolism

## Modules complete in this genome
* Phosphatidylethanolamine (PE) biosynthesis, PA => PS => PE (M00093)
